One subsystem of EMBL GEMs Sulfuricella denitrificans skB26, a genome-scale metabolic model of Sulfuricella denitrificans skB26: 3 reactions and 3 genes.
The model file names no subsystems; reactions are grouped by the subsystem or pathway that their identifiers have in BiGG, VMH, KEGG or MetaCyc, so a group may be only a fragment of its pathway.

- 2 Fe3+ [extracellular space] + Ubiquinol [cytosol] => 2 Fe2+ [extracellular space] + 2 H+ [extracellular space] + Ubiquinone [cytosol]. Quinon:iron(III) oxidoreductase, no gene assigned.
- 2 H+ [cytosol] + H2 [cytosol] + Menaquinone 8 [cytosol] => Menaquinol 8 [cytosol] + 2 H+ [extracellular space]. Hydrogenase (menaquinone8: 2 protons), encoded by WP_009206448.1 and WP_009206451.1.
- 3 H+ [cytosol] + Nicotinamide adenine dinucleotide - reduced [cytosol] + Ubiquinone [cytosol] => Nicotinamide adenine dinucleotide [cytosol] + 2 H+ [extracellular space] + Ubiquinol [cytosol]. NADH dehydrogenase, encoded by WP_009205619.1.

Genes: WP_009206448.1, WP_009206451.1, WP_009205619.1

Subsystem: Energy Metabolism